One carbon pool by folate - Paraburkholderia bryophila
KEGG pathway pbry00670
Organism: Paraburkholderia bryophila (Prokaryotes > Bacteria > Betaproteobacteria > Paraburkholderia)
The steps and any description are KEGG's general ones. This genome's genes are matched to them by orthology.
Class: Metabolism > Metabolism of cofactors and vitamins

Betaine biosynthesis, choline => betaine (module M00555, complete in this genome):
1. Choline => Betaine aldehyde. Choline + Acceptor <=> Betaine aldehyde + Reduced acceptor (R01025, EC 1.1.99.1). Catalysed by choline dehydrogenase: betA (NDK50_29245).
2. Betaine aldehyde => Betaine. Betaine aldehyde + NAD+ + H2O <=> Betaine + NADH + 2 H+ (R02565, EC 1.2.1.8). Catalysed by betaine-aldehyde dehydrogenase: betB (NDK50_29240). Alternatively: Betaine aldehyde + NADP+ + H2O <=> Betaine + NADPH + 2 H+ (R02566, EC 1.2.1.8). Catalysed by betaine-aldehyde dehydrogenase: betB.

C1-unit interconversion, prokaryotes (module M00140, partly present):
1. Tetrahydrofolate <=> 5,10-Methylenetetrahydrofolate. 5,10-Methylenetetrahydrofolate + Glycine + H2O <=> Tetrahydrofolate + L-Serine (R00945, EC 2.1.2.1). Catalysed by glycine hydroxymethyltransferase: NDK50_02900, NDK50_29215.
2. 5,10-Methylenetetrahydrofolate <=> 5,10-Methenyltetrahydrofolate. 5,10-Methylenetetrahydrofolate + NADP+ <=> 5,10-Methenyltetrahydrofolate + NADPH (R01220, EC 1.5.1.5). Catalysed by methylenetetrahydrofolate dehydrogenase (NADP+) / methenyltetrahydrofolate cyclohydrolase: folD (NDK50_13420).
3. 5,10-Methenyltetrahydrofolate <=> 10-Formyltetrahydrofolate. 5,10-Methenyltetrahydrofolate + H2O <=> 10-Formyltetrahydrofolate + H+ (R01655, EC 3.5.4.9). Catalysed by methylenetetrahydrofolate dehydrogenase (NADP+) / methenyltetrahydrofolate cyclohydrolase: folD.
4. 10-Formyltetrahydrofolate <=> Tetrahydrofolate. Reaction R00943. No gene is listed for this step.

Methionine degradation (module M00035, partly present):
1. L-Methionine => S-Adenosyl-L-methionine. Orthophosphate + Diphosphate + S-Adenosyl-L-methionine <=> ATP + L-Methionine + H2O (R00177, EC 2.5.1.6). Catalysed by S-adenosylmethionine synthetase: metK (NDK50_00570).
2. S-Adenosyl-L-methionine => S-Adenosyl-L-homocysteine. S-Adenosyl-L-methionine + DNA cytosine <=> S-Adenosyl-L-homocysteine + 5-Methylcytosine in DNA (R04858, EC 2.1.1.37). Catalysed by DNA (cytosine-5)-methyltransferase 1: dcm (NDK50_04585), NDK50_08255.
3. S-Adenosyl-L-homocysteine => L-Homocysteine. S-Adenosyl-L-homocysteine + H2O <=> Adenosine + L-Homocysteine (R00192, EC 3.13.2.1). Catalysed by adenosylhomocysteinase: ahcY (NDK50_19995).
4. L-Serine + L-Homocysteine => L-Cystathionine. Reaction R01290. No gene is listed for this step.

Further reactions:
* 5-Methyltetrahydrofolate <=> Tetrahydrofolate. 5-Methyltetrahydrofolate + L-Homocysteine <=> Tetrahydrofolate + L-Methionine (R00946, EC 2.1.1.13). Catalysed by 5-methyltetrahydrofolate--homocysteine methyltransferase: metH (NDK50_01270), NDK50_01285.
* Tetrahydrofolate <=> 5,10-Methylenetetrahydrofolate. [Protein]-S8-aminomethyldihydrolipoyllysine + Tetrahydrofolate <=> Dihydrolipoylprotein + 5,10-Methylenetetrahydrofolate + Ammonia (R04125, EC 2.1.2.10). Catalysed by glycine cleavage system T protein (aminomethyltransferase): gcvT (NDK50_20705).
* 5,10-Methylenetetrahydrofolate <=> Dihydrofolate. dUMP + 5,10-Methylenetetrahydrofolate <=> Dihydrofolate + dTMP (R02101, EC 2.1.1.45). Catalysed by thymidylate synthase: NDK50_15830.
* Dihydrofolate <=> Tetrahydrofolate. Tetrahydrofolate + NAD+ <=> Dihydrofolate + NADH + H+ (R00936, EC 1.5.1.3). Catalysed by dihydrofolate reductase: NDK50_15880, NDK50_33205.
* Dihydrofolate <=> Tetrahydrofolate. Tetrahydrofolate + NADP+ <=> Dihydrofolate + NADPH + H+ (R00939, EC 1.5.1.3). Catalysed by dihydrofolate reductase: NDK50_15880, NDK50_33205.
* 5,10-Methylenetetrahydrofolate => 5-Methyltetrahydrofolate. 5-Methyltetrahydrofolate + NAD+ <=> 5,10-Methylenetetrahydrofolate + NADH + H+ (R07168, EC 1.5.1.54). Catalysed by methylenetetrahydrofolate reductase (NADH): metF (NDK50_19985).
* 5,10-Methenyltetrahydrofolate => Folinic acid. Folinic acid <=> 5,10-Methenyltetrahydrofolate + H2O (R02300, EC 2.1.2.10). Catalysed by glycine cleavage system T protein (aminomethyltransferase): gcvT.
* Folinic acid => 5,10-Methenyltetrahydrofolate. ATP + Folinic acid + H+ <=> ADP + Orthophosphate + 5,10-Methenyltetrahydrofolate (R02301, EC 6.3.3.2). Catalysed by 5-formyltetrahydrofolate cyclo-ligase: NDK50_19905.
* 5,10-Methenyltetrahydrofolate => Tetrahydrofolate. 5'-Phosphoribosylglycinamide + 5,10-Methenyltetrahydrofolate + H2O <=> 5'-Phosphoribosyl-N-formylglycinamide + Tetrahydrofolate (R04326, EC 2.1.2.2). Catalysed by phosphoribosylglycinamide formyltransferase 1: purN (NDK50_16875).
* 10-Formyltetrahydrofolate => Tetrahydrofolate. 10-Formyltetrahydrofolate + H2O <=> Formate + Tetrahydrofolate (R00944, EC 3.5.1.10). Catalysed by formyltetrahydrofolate deformylase: purU (NDK50_01990), purU (NDK50_29165).
* 10-Formyltetrahydrofolate <=> Tetrahydrofolate. 10-Formyltetrahydrofolate + 5'-Phosphoribosylglycinamide <=> Tetrahydrofolate + 5'-Phosphoribosyl-N-formylglycinamide (R04325, EC 2.1.2.2). Catalysed by phosphoribosylglycinamide formyltransferase 1: purN.
* 10-Formyltetrahydrofolate <=> Tetrahydrofolate. 10-Formyltetrahydrofolate + 1-(5'-Phosphoribosyl)-5-amino-4-imidazolecarboxamide <=> Tetrahydrofolate + 1-(5'-Phosphoribosyl)-5-formamido-4-imidazolecarboxamide (R04560, EC 2.1.2.3). Catalysed by phosphoribosylaminoimidazolecarboxamide formyltransferase / IMP cyclohydrolase: purH (NDK50_17850).
* Folate => Tetrahydrofolate. Tetrahydrofolate + 2 NAD+ <=> Folate + 2 NADH + 2 H+ (R00937, EC 1.5.1.3). Catalysed by dihydrofolate reductase: NDK50_15880, NDK50_33205.
* Folate => Tetrahydrofolate. Tetrahydrofolate + 2 NADP+ <=> Folate + 2 NADPH + 2 H+ (R00940, EC 1.5.1.3). Catalysed by dihydrofolate reductase: NDK50_15880, NDK50_33205.
* Folate <=> Dihydrofolate. Dihydrofolate + NAD+ <=> Folate + NADH + H+ (R02235, EC 1.5.1.3). Catalysed by dihydrofolate reductase: NDK50_15880, NDK50_33205.
* Folate <=> Dihydrofolate. Dihydrofolate + NADP+ <=> Folate + NADPH + H+ (R02236, EC 1.5.1.3). Catalysed by dihydrofolate reductase: NDK50_15880, NDK50_33205.

Other genes on the map:
* gcvP (NDK50_20715): aminomethyl-transferring glycine dehydrogenase [K00281; EC 1.4.4.2]
* lpdA (NDK50_07160): dihydrolipoyl dehydrogenase [K00382; EC 1.8.1.4]
* lpdA (NDK50_13385): dihydrolipoyl dehydrogenase [K00382; EC 1.8.1.4]
* lpdA (NDK50_26900): dihydrolipoyl dehydrogenase [K00382; EC 1.8.1.4]
* lpdA (NDK50_31490): dihydrolipoyl dehydrogenase [K00382; EC 1.8.1.4]
* gcvH (NDK50_20710): glycine cleavage system protein GcvH [K02437]

Compounds on the reference map, across all species:
ATP; S-Adenosyl-L-methionine; S-Adenosyl-L-homocysteine; Glycine; L-Serine; L-Methionine; L-Cysteine; Tetrahydrofolate; Choline; 5,10-Methylenetetrahydrofolate; L-Homocysteine; Adenosine; Sarcosine; 10-Formyltetrahydrofolate; dTMP; dUMP; Dihydrofolate; 5-Methyltetrahydrofolate; 5,10-Methenyltetrahydrofolate; Folate; Betaine aldehyde; 5-Formiminotetrahydrofolate; Betaine; N,N-Dimethylglycine; L-Cystathionine; Folinic acid

Modules complete in this genome:
* Tetrahydrofolate biosynthesis, GTP => THF (M00126)
* Betaine biosynthesis, choline => betaine (M00555)
* Glycine cleavage system (M00621)

Related pathways:
* Glycine, serine and threonine metabolism; Cysteine and methionine metabolism; Folate biosynthesis
